MapMan bin: Protein homeostasis > autophagy > initiation complex
Species: Lactuca sativa
Database: MapMan bin assignment (PLAZA 5.0)
Identifier: 19.3.1
Parent bin: Protein homeostasis > autophagy
Child terms with annotated genes: Protein homeostasis > autophagy > initiation complex > kinase component ATG1 (1); Protein homeostasis > autophagy > initiation complex > accessory component ATG13 (2); Protein homeostasis > autophagy > initiation complex > multifunctional scaffold component ATG11 (2); Protein homeostasis > autophagy > initiation complex > accessory component ATG101 (1)

Protein homeostasis > autophagy > initiation complex > kinase component ATG1 (1):
Lsat_1_v5_gn_8_84601

Protein homeostasis > autophagy > initiation complex > accessory component ATG13 (2):
- Lsat_1_v5_gn_2_136800
- Lsat_1_v5_gn_2_66680

Protein homeostasis > autophagy > initiation complex > multifunctional scaffold component ATG11 (2):
Lsat_1_v5_gn_8_64740, Lsat_1_v5_gn_5_89080

Protein homeostasis > autophagy > initiation complex > accessory component ATG101 (1):
Lsat_1_v5_gn_2_86920
